Ethanolamine degradation in Mycobacterium ulcerans Agy99

Class: Amine and polyamine degradation. Proteins placed by automatic annotation (unreviewed entries).

Member: ethanolamine ammonia-lyase (EC 4.3.1.7). Genes: eutC (MUL_0109, A0PKK1)
  ethanolamine = acetaldehyde + NH4(+) [RHEA:15313]
